AMP biosynthesis via salvage pathway in Cricetulus griseus

Class: Purine metabolism. Proteins placed by automatic annotation (unreviewed entries).

Sub-pathway: AMP from adenosine
Step 1 of 1: adenosine kinase (EC 2.7.1.20). Genes: Q925P9, Q925U5
  adenosine + ATP = AMP + ADP + H(+) [RHEA:20824]
